A KEGG organism pathway
Organism: Thiothrix lacustris (Prokaryotes > Bacteria > other Gammaproteobacteria > Thiothrix)
Derived from the reference map by orthology, which does not show that the pathway is active here.

Reaction sequence 1
Step 1: D-Glucose 1-phosphate => dTDP-glucose. dTTP + D-Glucose 1-phosphate <=> Diphosphate + dTDP-glucose (R02328, EC 2.7.7.24). Catalysed by glucose-1-phosphate thymidylyltransferase: rfbA (RCF98_02275), rfbA (RCF98_15750).
Step 2: dTDP-glucose => dTDP-4-oxo-6-deoxy-D-glucose. dTDP-glucose <=> dTDP-4-oxo-6-deoxy-D-glucose + H2O (R06513, EC 4.2.1.46). Catalysed by dTDP-glucose 4,6-dehydratase: rfbB (RCF98_02290), rfbB (RCF98_15740).
Step 3: dTDP-4-oxo-6-deoxy-D-glucose <=> dTDP-4-dehydro-beta-L-rhamnose (R06514, EC 5.1.3.13). Catalysed by dTDP-4-dehydrorhamnose 3,5-epimerase: rfbC (RCF98_02280).
Step 4: dTDP-4-dehydro-beta-L-rhamnose => dTDP-L-rhamnose. dTDP-L-rhamnose + NADP+ <=> dTDP-4-dehydro-beta-L-rhamnose + NADPH + H+ (R02777, EC 1.1.1.133). Catalysed by dTDP-4-dehydrorhamnose reductase: rfbD (RCF98_02285), rfbD (RCF98_15745).

The pathway described above: Polyketide sugar unit biosynthesis - Thiothrix lacustris
KEGG pathway tlc00523
Class: Metabolism > Metabolism of terpenoids and polyketides

Modules complete in this genome
* dTDP-L-Rha biosynthesis, Glc-1P => dTDP-L-Rha (M00793)
